L-threonine degradation via oxydo-reductase pathway in Fundidesulfovibrio magnetotacticus

Class: Amino-acid degradation. Proteins placed by automatic annotation (unreviewed entries).

Sub-pathway: glycine from L-threonine
Step 1 of 2: L-threonine 3-dehydrogenase (EC 1.1.1.103). Genes: tdh (NNJEOMEG_01792, A0A6V8LQE5)
  L-threonine + NAD(+) = (2S)-2-amino-3-oxobutanoate + NADH + H(+) [RHEA:13161]
Step 2 of 2: glycine C-acetyltransferase (EC 2.3.1.29). Genes: kbl (NNJEOMEG_01793, A0A6V8M0F8)
  glycine + acetyl-CoA = (2S)-2-amino-3-oxobutanoate + CoA [RHEA:20736]
